Organism: Nycticryphes semicollaris. Proteins placed by automatic annotation (unreviewed entries).

Sub-pathway: L-ascorbate from UDP-alpha-D-glucuronate
Step 4 of 4: L-gulonolactone oxidase (EC 1.1.3.8). Genes: Gulo (NYCSEM_R08418, A0A7L1I7S7)
  L-gulono-1,4-lactone + O2 = L-ascorbate + H2O2 + H(+) [RHEA:32363]

Pathway: L-ascorbate biosynthesis via UDP-alpha-D-glucuronate pathway (cofactor biosynthesis) in Nycticryphes semicollaris.
